Organism: Picea sitchensis. Proteins placed by automatic annotation (unreviewed entries).

Sub-pathway: sucrose from D-fructose 6-phosphate and UDP-alpha-D-glucose
Step 2 of 2: sucrose-phosphate phosphatase (EC 3.1.3.24). Genes: A9NXT0
  sucrose 6(F)-phosphate + H2O = sucrose + phosphate [RHEA:19289]

Pathway: sucrose biosynthesis (glycan biosynthesis) in Picea sitchensis.
